Organism: Nocardioides eburneiflavus. Proteins placed by automatic annotation (unreviewed entries).

Sub-pathway: (S)-allantoin from urate
Step 1 of 3: factor independent urate hydroxylase (EC 1.7.3.3). Genes: pucL (EXE59_10980, A0A4Z1CEL9)
  urate + O2 + H2O = 5-hydroxyisourate + H2O2 [RHEA:21368]

Pathway: urate degradation (purine metabolism) in Nocardioides eburneiflavus.
